Pathway: Starch and sucrose metabolism - Rugamonas sp. DEMB1
KEGG pathway rug00500
Organism: Rugamonas sp. DEMB1 (Prokaryotes > Bacteria > Betaproteobacteria > Rugamonas)
Derived from the reference map by orthology, which does not show that the pathway is active here.
Class: Metabolism > Carbohydrate metabolism

Reactions
* D-Glucose 1-phosphate => UDP-glucose. UTP + D-Glucose 1-phosphate <=> Diphosphate + UDP-glucose (R00289, EC 2.7.7.9). Catalysed by UTP--glucose-1-phosphate uridylyltransferase: galU (QC826_16415).
* Starch => D-Glucose 1-phosphate. Starch + Orthophosphate <=> Amylose + D-Glucose 1-phosphate (R02111, EC 2.4.1.1). Catalysed by pullulanase: QC826_04410.
* D-Glucose 1-phosphate <=> D-Glucose 6-phosphate (R08639, EC 5.4.2.2). Catalysed by phosphoglucomutase: QC826_04395; phosphomannomutase / phosphoglucomutase: QC826_02935.
* D-Glucose 1-phosphate => CDP-glucose. CTP + D-Glucose 1-phosphate <=> Diphosphate + CDP-glucose (R00956, EC 2.7.7.33). Catalysed by glucose-1-phosphate cytidylyltransferase: rfbF (QC826_30710).
* D-Glucose => D-Glucose 6-phosphate. ATP + D-Glucose <=> ADP + D-Glucose 6-phosphate (R00299, EC 2.7.1.2). Catalysed by glucokinase: QC826_04485, QC826_21580, QC826_23160.
* alpha,alpha-Trehalose => D-Glucose + beta-D-Glucose 1-phosphate. alpha,alpha-Trehalose + Orthophosphate <=> D-Glucose + beta-D-Glucose 1-phosphate (R02727, EC 2.4.1.64). Catalysed by alpha,alpha-trehalose phosphorylase: QC826_28350.
* beta-D-Glucose 1-phosphate <=> D-Glucose 6-phosphate (R11310, EC 5.4.2.6). Catalysed by beta-phosphoglucomutase: pgmB (QC826_28345).
* D-Glucose 6-phosphate <=> D-Fructose 6-phosphate (R00771, EC 5.3.1.9). Catalysed by glucose-6-phosphate isomerase: pgi (QC826_05705).
* Cellobiose => D-Glucose. Cellobiose + H2O <=> 2 D-Glucose (R00306, EC 3.2.1.21). Catalysed by beta-glucosidase: QC826_26295.
* Cellodextrin => Cellobiose + D-Glucose. Cellodextrin + (n-2) H2O <=> (n-2) D-Glucose + Cellobiose (R02887, EC 3.2.1.21). Catalysed by beta-glucosidase: QC826_26295.
* Starch <=> Dextrin + Maltose (R02112, EC 3.2.1.1). Catalysed by alpha-amylase: QC826_04400.
* Maltose => D-Glucose. Maltose + H2O <=> 2 D-Glucose (R00028, EC 3.2.1.20). Catalysed by alpha-glucosidase: QC826_04480.
* Maltodextrin => Maltose. Maltodextrin + H2O <=> Maltose (R11262, EC 3.2.1.1). Catalysed by alpha-amylase: QC826_04400.
* Sucrose => D-Glucose + D-Fructose. Sucrose + H2O <=> D-Fructose + D-Glucose (R00801, EC 3.2.1.20). Catalysed by alpha-glucosidase: QC826_04480.
* D-Fructose => D-Fructose 6-phosphate. ATP + D-Fructose <=> ADP + D-Fructose 6-phosphate (R00760, EC 2.7.1.4). Catalysed by fructokinase: QC826_00495, QC826_03840.
* Sucrose => D-Fructose + Amylose. Sucrose + Amylose <=> D-Fructose + Amylose (R01823, EC 2.4.1.4). Catalysed by amylosucrase: QC826_00490.
* beta-D-Glucoside => D-Glucose. beta-D-Glucoside + H2O <=> D-Glucose + ROH (R03527, EC 3.2.1.21). Catalysed by beta-glucosidase: QC826_26295.
